Pathway: NF-kappa B signaling pathway - Piliocolobus tephrosceles (Ugandan red Colobus)
KEGG pathway pteh04064
Organism: Piliocolobus tephrosceles (Ugandan red Colobus) (Eukaryotes > Animals > Mammals > Primates)
Projected from a reference pathway through KEGG orthologs, so not all of it need apply to this organism.
Class: Environmental Information Processing > Signal transduction

[Interactions and regulation (reference wiring, genes placed by orthology)]
- 113223191 [TRBV] group (113223191 [TRBV], 113223192 [TRBV], 113223196 [TRBV], 113223197 [TRBV], 113223207 [TRBV], 113223208 [TRBV], 113223211 [TRBV], 113223212 [TRBV]) binds ZAP70.
- ZAP70 activates LAT by phosphorylation.
- LAT activates PLCG1.
- PRKCQ activates CARD10/CARD11/CARD14 by phosphorylation.
- IL1B activates IL1R1.
- IL1R1 activates the complex of IRAK1/IRAK4 + MYD88 + TRAF6.
- The complex of IRAK1/IRAK4 + MYD88 + TRAF6 activates the complex of TAB1/TAB2/TAB3 + MAP3K7.
- SYK activates BTK by phosphorylation.
- The complex of BTK + BLNK activates PLCG2.
- PRKCB activates CARD10/CARD11/CARD14 by phosphorylation.
- TNF activates TNFRSF1A.
- TNFRSF1A activates the complex of TRAF2/TRAF5 + RIPK1 + TRADD.
- The complex of TRAF2/TRAF5 + RIPK1 + TRADD activates the complex of TAB1/TAB2/TAB3 + MAP3K7.
- EDA activates EDAR.
- EDAR binds EDARADD.
- EDARADD binds TRAF6.
- TRAF6 activates the complex of TAB1/TAB2/TAB3 + MAP3K7.
- EDA activates EDA2R.
- EDA2R binds the complex of TRAF3 + TRAF6.
- The complex of TRAF3 + TRAF6 activates the complex of TAB1/TAB2/TAB3 + MAP3K7.
- BIRC3/BIRC2 ubiquitinates RIPK1.
- CYLD inhibits TRAF6.
- MAP3K7 activates IKBKB by phosphorylation.
- IKBKB phosphorylates NFKBIA.
- NFKBIA dissociates from the complex of NFKB1 + RELA.
- The complex of NFKB1 + RELA induces expression of BIRC3/BIRC2, 111532918 [XIAP], BCL2L1, BCL2, GADD45B/GADD45G/GADD45A, TRAF1/TRAF2, BCL2A1, NFKB2, CXCL8, IL1B, TNF, TNFAIP3, NFKBIA, PTGS2, 111520266 [CCL4]/111529365 [CCL4]/113221820 [CCL4], CXCL1 group (CXCL1, 111524574 [CXCL1_2_3], 111528185 [CXCL1_2_3], 111531279 [CXCL1_2_3]) and VCAM1.
- NFKB1 induces expression of CFLAR.
- CD14 activates TLR4.
- TLR4 activates the complex of TIRAP + MYD88 and the complex of TICAM2 + TICAM1.
- The complex of TICAM2 + TICAM1 activates the complex of RIPK1 + TRAF6.
- The complex of RIPK1 + TRAF6 activates the complex of TAB1/TAB2/TAB3 + MAP3K7.
- The complex of TIRAP + MYD88 activates the complex of IRAK1/IRAK4 + TRAF6.
- The complex of IRAK1/IRAK4 + TRAF6 activates the complex of TAB1/TAB2/TAB3 + MAP3K7.
- TRIM25 ubiquitinates RIGI.
- RIGI activates TRAF2/TRAF6.
- TRAF2/TRAF6 activates the complex of TAB1/TAB2/TAB3 + MAP3K7.
- PPP1R13L/111534857 [PPP1R13L] inhibits RELA.
- CD40LG activates CD40.
- CD40 binds TRAF6 and the complex of TRAF2 + TRAF3.
- The complex of TRAF2 + TRAF3 activates MAP3K14.
- MAP3K14 activates CHUK by phosphorylation.
- CHUK activates NFKB2 by phosphorylation.
- BIRC3/BIRC2 ubiquitinates TRAF3.
- CSNK2A2/CSNK2A1/CSNK2B phosphorylates NFKBIA.
- NFKBIA dissociates from the complex of NFKB1 + RELA.
- The complex of NFKB1 + RELA induces expression of BCL2L1 and BCL2A1.
- NFKBIA dissociates from the complex of NFKB1 + RELA.
- The complex of NFKB1 + RELA induces expression of PLAU and BCL2L1.
- TNFSF11 activates TNFRSF11A.
- TNFRSF11A binds the complex of TRAF6 + TRAF2.
- The complex of TRAF6 + TRAF2 activates MAP3K14 and the complex of TAB1/TAB2/TAB3 + MAP3K7.
- The complex of LTA + LTB activates LTBR.
- LTBR binds the complex of TRAF2 + TRAF5 and the complex of TRAF2 + TRAF3.
- The complex of TRAF2 + TRAF5 activates MAP3K14.
- MAP3K14 activates the complex of TAB1/TAB2/TAB3 + MAP3K7.
- The complex of TRAF2 + TRAF3 activates MAP3K14.
- TNFSF14 activates LTBR.
- TNFSF13B activates TNFRSF13C.
- TNFRSF13C binds the complex of TRAF2 + TRAF3.
- The complex of TRAF2 + TRAF3 activates MAP3K14 and BTK.
- BTK activates the complex of CHUK + IKBKB.
- EDA2R binds the complex of TRAF3 + TRAF6.
- The complex of TRAF3 + TRAF6 activates MAP3K14.
- The complex of RELB + NFKB2 induces expression of CCL13, CCL19, CCL21, CXCL12, TNFSF13B and ICAM1.

[Genes]
- PLCG1 (111553217): 1-phosphatidylinositol 4,5-bisphosphate phosphodiesterase gamma-1 isoform X1 [K01116; EC 3.1.4.11]
- PLAU (111537839): urokinase-type plasminogen activator isoform X1 [K01348; EC 3.4.21.73]
- BCL2 (111528437): apoptosis regulator Bcl-2 isoform X1 [K02161]
- BCL2A1 (111527179): bcl-2-related protein A1 [K02162]
- NFKB1 (111547971): nuclear factor NF-kappa-B p105 subunit isoform X1 [K02580]
- RIPK1 (111548565): receptor-interacting serine/threonine-protein kinase 1 [K02861; EC 2.7.11.1]
- CSNK2A2 (111541300): casein kinase II subunit alpha' [K03097; EC 2.7.11.1]
- CSNK2A1 (111548112): casein kinase II subunit alpha [K03097; EC 2.7.11.1]
- CSNK2B (111523947): casein kinase II subunit beta isoform X1 [K03115]
- TNF (111523940): tumor necrosis factor [K03156]
- LTB (111523933): lymphotoxin beta (TNF superfamily, member 3) [K03157]
- TNFRSF1A (111555942): tumor necrosis factor receptor superfamily member 1A [K03158]
- LTBR (111555938): tumor necrosis factor receptor superfamily member 3 isoform X1 [K03159]
- CD40 (111530033): tumor necrosis factor receptor superfamily member 5 isoform X1 [K03160]
- CD40LG (111531588): CD40 ligand [K03161]
- TRADD (111541333): tumor necrosis factor receptor type 1-associated DEATH domain protein isoform X1 [K03171]
- TRAF1 (111550331): TNF receptor-associated factor 1 [K03172]
- TRAF2 (111553030): TNF receptor-associated factor 2 isoform X1 [K03173; EC 2.3.2.27]
- TRAF3 (111538162): TNF receptor-associated factor 3 isoform X1 [K03174]
- TRAF6 (111521878): TNF receptor-associated factor 6 [K03175; EC 2.3.2.27]
- IL1R1 (111542169): interleukin-1 receptor type 1 isoform X1 [K04386]
- CD14 (111528037): monocyte differentiation antigen CD14 [K04391]
- GADD45B (111520681): growth arrest and DNA damage-inducible protein GADD45 beta [K04402]
- GADD45G (111528537): growth arrest and DNA damage-inducible protein GADD45 gamma [K04402]
- GADD45A (111541101): growth arrest and DNA damage-inducible protein GADD45 alpha [K04402]
- TAB1 (111548993): TGF-beta-activated kinase 1 and MAP3K7-binding protein 1 isoform X1 [K04403]
- TAB2 (111523666): TGF-beta-activated kinase 1 and MAP3K7-binding protein 2 isoform X1 [K04404]
- MAP3K7 (111538092): mitogen-activated protein kinase kinase kinase 7 isoform X1 [K04427; EC 2.7.11.25]
- MAP3K14 (111525786): mitogen-activated protein kinase kinase kinase 14 [K04466; EC 2.7.11.25]
- CHUK (111538794): inhibitor of nuclear factor kappa-B kinase subunit alpha isoform X1 [K04467; EC 2.7.11.10]
- NFKB2 (111538840): nuclear factor NF-kappa-B p100 subunit isoform X1 [K04469]
- IL1B (111528224): interleukin-1 beta [K04519]
- BCL2L1 (111548123): bcl-2-like protein 1 isoform X1 [K04570]
- CFLAR (111547069): CASP8 and FADD-like apoptosis regulator isoform X1 [K04724]
- 111532918: E3 ubiquitin-protein ligase XIAP [K04725; EC 2.3.2.27]
- ATM (111540104): serine-protein kinase ATM isoform X1 [K04728; EC 2.7.11.1]
- MYD88 (111523175): myeloid differentiation primary response protein MyD88 isoform X1 [K04729]
- IRAK1 (111531307): interleukin-1 receptor-associated kinase 1 [K04730; EC 2.7.11.1]
- IRAK4 (111520209): interleukin-1 receptor-associated kinase 4 isoform X1 [K04733; EC 2.7.11.1]
- NFKBIA (111524454): NF-kappa-B inhibitor alpha [K04734]
- RELA (111522422): transcription factor p65 isoform X1 [K04735]
- TNFRSF11A (111528439): tumor necrosis factor receptor superfamily member 11A [K05147]
- TNFRSF13C (111548943): tumor necrosis factor receptor superfamily member 13C isoform X1 [K05151]
- EDAR (111525073): tumor necrosis factor receptor superfamily member EDAR [K05162]
- EDA2R (111531211): tumor necrosis factor receptor superfamily member 27 [K05163]
- LBP (111553292): lipopolysaccharide-binding protein [K05399]
- LY96 (111520969): lymphocyte antigen 96 isoform X1 [K05400]
- TIRAP (111540313): toll/interleukin-1 receptor domain-containing adapter protein isoform X1 [K05403]
- TICAM2 (111530362): TIR domain-containing adapter molecule 2 [K05409]
- LTA (111523941): lymphotoxin alpha (TNF superfamily, member 1) [K05468]
- TNFSF11 (111540414): tumor necrosis factor ligand superfamily member 11 isoform X1 [K05473]
- TNFSF13B (111546310): tumor necrosis factor ligand superfamily member 13B [K05476]
- TNFSF14 (111522633): tumor necrosis factor ligand superfamily member 14 [K05477]
- EDA (111536121): ectodysplasin-A [K05480]
- 111524574: growth-regulated alpha protein-like [K05505]
- 111528185: growth-regulated alpha protein-like isoform X2 [K05505]
- 111531279: growth-regulated protein homolog gamma-like [K05505]
- CXCL1 (111531286): growth-regulated alpha protein [K05505]
- CCL19 (111535219): C-C motif chemokine 19 [K05512]
- TICAM1 (111521961): TIR domain-containing adapter molecule 1 [K05842]
- LYN (111524867): tyrosine-protein kinase Lyn isoform X1 [K05854; EC 2.7.10.2]
- SYK (111528531): tyrosine-protein kinase SYK isoform X1 [K05855; EC 2.7.10.2]
- LCK (111547561): tyrosine-protein kinase Lck isoform X1 [K05856; EC 2.7.10.2]
- PLCG2 (111552578): 1-phosphatidylinositol 4,5-bisphosphate phosphodiesterase gamma-2 isoform X1 [K05859; EC 3.1.4.11]
- ICAM1 (111527756): intercellular adhesion molecule 1 [K06490]
- VCAM1 (111525762): vascular cell adhesion protein 1 isoform X1 [K06527]
- IKBKB (111544093): inhibitor of nuclear factor kappa-B kinase subunit beta isoform X1 [K07209; EC 2.7.11.10]
- ZAP70 (111542212): tyrosine-protein kinase ZAP-70 isoform X1 [K07360; EC 2.7.10.2]
- LAT (111526927): linker for activation of T cells family member 1 [K07362]
- CARD11 (111523717): caspase recruitment domain-containing protein 11 [K07367]
- BCL10 (111540234): B-cell CLL/lymphoma 10 [K07368]
- MALT1 (111546857): mucosa-associated lymphoid tissue lymphoma translocation protein 1 [K07369; EC 3.4.22.-]
- BTK (111536504): tyrosine-protein kinase BTK [K07370; EC 2.7.10.2]
- BLNK (111538739): B-cell linker protein [K07371]
- CYLD (111541245): ubiquitin carboxyl-terminal hydrolase CYLD [K08601; EC 3.4.19.12]
- RELB (111520082): transcription factor RelB isoform X1 [K09253]
- TRAF5 (111531090): TNF receptor-associated factor 5 isoform X1 [K09849]
- CXCL8 (111531283): interleukin-8 [K10030]
- CXCL12 (111531323): stromal cell-derived factor 1 isoform X1 [K10031]
- PIDD1 (111520555): p53-induced death domain-containing protein 1 isoform X3 [K10130]
- TLR4 (111550322): toll-like receptor 4 [K10160]
- UBE2I (111528900): SUMO-conjugating enzyme UBC9 [K10577]
- 113221709: ubiquitin-conjugating enzyme E2 I [K10577]
- TRIM25 (111537612): E3 ubiquitin/ISG15 ligase TRIM25 [K10652; EC 2.3.2.27]
- 113223191: uncharacterized protein LOC113223191 [K10785]
- 113223192: uncharacterized protein LOC113223192 [K10785]
- 113223196: uncharacterized protein LOC113223196 [K10785]
- 113223197: uncharacterized protein LOC113223197 [K10785]
- 113223207: uncharacterized protein LOC113223207 [K10785]
- 113223208: uncharacterized protein LOC113223208 [K10785]
- 113223211: uncharacterized protein LOC113223211 [K10785]
- 113223212: uncharacterized protein LOC113223212 [K10785]
- TNFAIP3 (111525526): tumor necrosis factor alpha-induced protein 3 [K11859; EC 3.4.19.12]
- PTGS2 (111536921): prostaglandin G/H synthase 2 [K11987; EC 1.14.99.1]
- RIGI (111537232): probable ATP-dependent RNA helicase DDX58 isoform X1 [K12646; EC 5.6.2.6]
- TAB3 (111536582): TGF-beta-activated kinase 1 and MAP3K7-binding protein 3 isoform X1 [K12793]
- 111520266: C-C motif chemokine 4-like [K12964]
- 111529365: C-C motif chemokine 4-like [K12964]
- 113221820: C-C motif chemokine 4-like [K12964]
- BIRC3 (111540065): baculoviral IAP repeat-containing protein 3 isoform X1 [K16060]
- BIRC2 (111540066): baculoviral IAP repeat-containing protein 2/3 [K16060]
- CCL21 (111535207): C-C motif chemokine 21 isoform X1 [K16062]
- PIAS4 (111521986): E3 SUMO-protein ligase PIAS4 [K16065; EC 2.3.2.27]
- ERC1 (111520317): ELKS/RAB6-interacting/CAST family member 1 [K16072]
- CCL13 (111526881): C-C motif chemokine 13 [K16595]
- PRKCQ (111554842): protein kinase C theta type isoform X1 [K18052; EC 2.7.11.13]
- PRKCB (111524197): protein kinase C beta type isoform X1 [K19662; EC 2.7.11.13]
- CARD10 (111549074): caspase recruitment domain-containing protein 10 [K20912]
- CARD14 (111542327): caspase recruitment domain-containing protein 14 [K20913]
- EDARADD (111545238): ectodysplasin-A receptor-associated adapter protein [K23324]
- PARP1 (111537070): poly [ADP-ribose] polymerase 1 [K24070; EC 2.4.2.30]
- PPP1R13L (111519972): relA-associated inhibitor [K27356]
- 111534857: RelA-associated inhibitor [K27356]
